Tetrahydrofolate biosynthesis in Ditibartonella apihabitans

Class: Cofactor biosynthesis. Proteins placed by automatic annotation (unreviewed entries).

Sub-pathway: 7,8-dihydrofolate from 2-amino-4-hydroxy-6-hydroxymethyl-7,8-dihydropteridine diphosphate and 4-aminobenzoate
Step 1 of 2: dihydropteroate synthase (EC 2.5.1.15). Genes: BBC0178_010660 (A0A1U9MB80)
  (7,8-dihydropterin-6-yl)methyl diphosphate + 4-aminobenzoate = 7,8-dihydropteroate + diphosphate [RHEA:19949]
Step 2 of 2: tetrahydrofolate synthase (EC 6.3.2.17); dihydrofolate synthase (EC 6.3.2.12). Genes: BBC0178_001940 (A0A1U9M877)
  (6S)-5,6,7,8-tetrahydrofolyl-(gamma-L-Glu)(n) + L-glutamate + ATP = (6S)-5,6,7,8-tetrahydrofolyl-(gamma-L-Glu)(n+1) + ADP + phosphate + H(+) [RHEA:10580]
  7,8-dihydropteroate + L-glutamate + ATP = 7,8-dihydrofolate + ADP + phosphate + H(+) [RHEA:23584]
  (6R)-5,10-methylenetetrahydrofolyl-(gamma-L-Glu)(n) + L-glutamate + ATP = (6R)-5,10-methylenetetrahydrofolyl-(gamma-L-Glu)(n+1) + ADP + phosphate + H(+) [RHEA:51912]
  10-formyltetrahydrofolyl-(gamma-L-Glu)(n) + L-glutamate + ATP = 10-formyltetrahydrofolyl-(gamma-L-Glu)(n+1) + ADP + phosphate + H(+) [RHEA:51904]

Sub-pathway: 5,6,7,8-tetrahydrofolate from 7,8-dihydrofolate
Step 1 of 1: dihydrofolate reductase (EC 1.5.1.3). Genes: BBC0178_010030 (A0A1U9MAZ8)
  (6S)-5,6,7,8-tetrahydrofolate + NADP(+) = 7,8-dihydrofolate + NADPH + H(+) [RHEA:15009]

Not placed at a step:
Other members. Genes: BBC0178_010670 (A0A1U9MB60)
